D-ribose degradation in Paenibacillus antri

Class: Carbohydrate metabolism. Proteins placed by automatic annotation (unreviewed entries).

Sub-pathway: D-ribose 5-phosphate from beta-D-ribopyranose
Step 2 of 2: ribokinase (EC 2.7.1.15). Genes: rbsK (FE782_24770, A0A5R9FZW6)
  D-ribose + ATP = D-ribose 5-phosphate + ADP + H(+) [RHEA:13697]
